Carbamoyl phosphate degradation in Acetivibrio ethanolgignens

Class: Metabolic intermediate metabolism. Proteins placed by automatic annotation (unreviewed entries).

Sub-pathway: CO(2) and NH(3) from carbamoyl phosphate
Step 1 of 1: carbamate kinase (EC 2.7.2.2). Genes: ASU35_03755 (A0A0V8QBN3), ASU35_02110 (A0A0V8QDR1)
  hydrogencarbonate + NH4(+) + ATP = carbamoyl phosphate + ADP + H2O + H(+) [RHEA:10152]
